Organism: Salpingoeca rosetta. Proteins placed by automatic annotation (unreviewed entries).

Member: UDP-glucose--hexose-1-phosphate uridylyltransferase (EC 2.7.7.12). Genes: PTSG_00365 (F2TW98)
  alpha-D-galactose 1-phosphate + UDP-alpha-D-glucose = alpha-D-glucose 1-phosphate + UDP-alpha-D-galactose [RHEA:13989]
Member: UDP-glucose 4-epimerase (EC 5.1.3.2). Genes: PTSG_09418 (F2UMK3)
  UDP-alpha-D-glucose = UDP-alpha-D-galactose [RHEA:22168]

Pathway: galactose metabolism (carbohydrate metabolism) in Salpingoeca rosetta.
